# Vesicle trafficking > endocytic trafficking > ESCRT-mediated sorting > ESCRT-regulatory factor (ISTL)

Organism: Phyllostachys edulis
Source: MapMan bin assignment (PLAZA 5.0)

Genes assigned to this bin (21):
- PH02Gene26136
- PH02Gene13911
- PH02Gene02113
- PH02Gene02117
- PH02Gene03082
- PH02Gene03081
- PH02Gene08998
- PH02Gene32412
- PH02Gene34654
- PH02Gene06520
- PH02Gene36875
- PH02Gene37050
- PH02Gene31225
- PH02Gene35882
- PH02Gene20022
- PH02Gene31629
- PH02Gene09928
- PH02Gene35881
- PH02Gene45911
- PH02Gene40518
- PH02Gene31574

Identifier: 22.4.1.5
Parent bin: Vesicle trafficking > endocytic trafficking > ESCRT-mediated sorting
